Organism: Galdieria sulphuraria
Source: MapMan bin assignment (Mercator4 X4, Ensembl Plants 39)

Genes assigned to this bin (1):
- Gasu_17860 (structural maintenance of chromosome (SMC ATPase family))

MapMan bin: Cell cycle > mitosis and meiosis > chromatin condensation > condensin I/II complex > CAP-E2/SMC2 component
Identifier: 13.3.1.1.2
Parent bin: Cell cycle > mitosis and meiosis > chromatin condensation > condensin I/II complex
